Protein modification > glycosylation > N-linked glycosylation > oligosaccharyl transferase (OST) complex > component OST2
Setaria viridis, MapMan bin assignment (PLAZA 5.0)

Identifier: 18.1.1.5.2
Parent bin: Protein modification > glycosylation > N-linked glycosylation > oligosaccharyl transferase (OST) complex

Genes assigned to this bin (1):
- LOC117852104 (dolichyl-diphosphooligosaccharide--protein glycosyltransferase subunit DAD1)
